Organism: Diaminobutyricimonas aerilata. Proteins placed by automatic annotation (unreviewed entries).

Other members. Genes: lspA (CLV46_1493, A0A2M9CJ87), lspA (CLV46_1949, A0A2M9CKH0)

Pathway: lipoprotein biosynthesis (signal peptide cleavage) (protein modification) in Diaminobutyricimonas aerilata.
